# Protein homeostasis > proteolysis > metallopeptidase activities > FtsH endopeptidase activities > FtsH mitochondrial protease complexes > component FtsH4/11

Organism: Marchantia polymorpha
Source: MapMan bin assignment (PLAZA 5.0)

Genes assigned to this bin (2):
- Mapoly0102s0019
- Mapoly0031s0044

Identifier: 19.4.5.8.1.1
Parent bin: Protein homeostasis > proteolysis > metallopeptidase activities > FtsH endopeptidase activities > FtsH mitochondrial protease complexes
